Organism: Petunia axillaris
Source: MapMan bin assignment (PLAZA 5.0)

Genes assigned to this bin (1):
- Peaxi162Scf00008g03717

MapMan bin: Chromatin organisation > DNA methylation > RNA-independent DNA methylation > chromatin remodeling factor (DDM1)
Identifier: 12.5.2.1
Parent bin: Chromatin organisation > DNA methylation > RNA-independent DNA methylation
